Purine nucleoside salvage in Clostridium sulfidigenes

Class: Purine metabolism. Proteins placed by automatic annotation (unreviewed entries).

Member: purine-nucleoside phosphorylase (EC 2.4.2.1). Genes: IO99_01755 (A0A084JIX5)
  a purine 2'-deoxy-D-ribonucleoside + phosphate = a purine nucleobase + 2-deoxy-alpha-D-ribose 1-phosphate [RHEA:36431]
